Selenocysteinyl-tRNA(Sec) biosynthesis in Desulfovibrio intestinalis

Class: Aminoacyl-tRNA biosynthesis. Proteins placed by automatic annotation (unreviewed entries).

Sub-pathway: L-seryl-tRNA(Sec) from L-serine and tRNA(Sec)
Step 1 of 1: serine--tRNA ligase (EC 6.1.1.11). Genes: serS (HNQ38_002714, A0A7W8C4G6)
  tRNA(Sec) + L-serine + ATP = L-seryl-tRNA(Sec) + AMP + diphosphate + H(+) [RHEA:42580]
  tRNA(Ser) + L-serine + ATP = L-seryl-tRNA(Ser) + AMP + diphosphate + H(+) [RHEA:12292]

Sub-pathway: selenocysteinyl-tRNA(Sec) from L-seryl-tRNA(Sec) (bacterial route)
Step 1 of 1: L-seryl-tRNA(Sec) selenium transferase (EC 2.9.1.1). Genes: selA (HNQ38_000291, A0A7W8BZQ7)
  L-seryl-tRNA(Sec) + selenophosphate + H(+) = L-selenocysteinyl-tRNA(Sec) + phosphate [RHEA:22728]
